Lysine biosynthesis II

Organism: Prunus avium
Source: Plant Reactome R-PAV-1119283; GO: obsolete L-lysine biosynthetic process via diaminopimelate and L-2-acetamido-6-oxoheptanedioate (GO:0033360)

Inferred computationally, by protein orthology, from the curated rice pathway; names of forms and residue numbers follow that pathway's proteins.

Part of: Amino acid biosynthesis

Steps, following the curated links (steps without a link are placed after those that make their inputs):

Reaction 1: aspartate kinase
Reaction: L-Asp + ATP → L-aspartyl-4-phosphate + ADP
Takes place in: cytosol
Catalysed by: aspartate kinase, aspartate kinase activity (EC 2.7.2.4)
Where:
  L-Asp = L-aspartate(1-)
  L-aspartyl-4-phosphate = 4-phospho-L-aspartic acid
  aspartate kinase = any of CARAB-AK-LYS, Homologues of bifunctional aspartokinase/homoserine dehydrogenase (LOC_OS08G25390.1)
  Homologues of bifunctional aspartokinase/homoserine dehydrogenase (LOC_OS08G25390.1) = any of LOC110768145, Pav_sc0000582.1_g980.1.mk
Next: step 2
Leads on, in another pathway, to: aspartate-semialdehyde dehydrogenase plastidic (in Lysine biosynthesis VI)

Reaction 2: aspartate-semialdehyde dehydrogenase
Reaction: L-aspartyl-4-phosphate + NADPH + H+ → L-aspartate-semialdehyde + NADP+ + Pi
Takes place in: cytosol
Catalysed by: aspartate-semialdehyde dehydrogenase, aspartate-semialdehyde dehydrogenase (NADP+) activity (EC 1.2.1.11)
Where:
  L-aspartate-semialdehyde = L-aspartic 4-semialdehyde
  aspartate-semialdehyde dehydrogenase = any of LOC110762923, Pav_sc0000893.1_g470.1.mk
Next: step 3
Leads on, in another pathway, to: homoserine dehydrogenase (in Homoserine biosynthesis)

Reaction 3: dihydrodipicolinate synthase
Reaction: L-aspartate-semialdehyde + PYR → L-2,3-dihydrodipicolinate + 2 H2O
Takes place in: cytosol
Catalysed by: LOC110766808, 4-hydroxy-tetrahydrodipicolinate synthase activity (EC 4.3.3.7)
Where:
  PYR = pyruvate
  L-2,3-dihydrodipicolinate = (S)-2,3-dihydrodipicolinic acid
Next: step 4
Leads on, in another pathway, to: dihydrodipicolinate reductase plastidic (in Lysine biosynthesis VI)

Reaction 4: dihydrodipicolinate reductase
Reaction: L-2,3-dihydrodipicolinate + NAD(P)H + H+ → tetrahydrodipicolinate + NAD(P)+
Takes place in: cytosol
Catalysed by: dihydrodipicolinate reductase, 4-hydroxy-tetrahydrodipicolinate reductase activity (EC 1.17.1.8)
Where:
  NAD(P)H = any of NADH, NADPH
  tetrahydrodipicolinate = (S)-2,3,4,5-tetrahydrodipicolinate(2-)
  NAD(P)+ = any of NAD+, NADP+
  dihydrodipicolinate reductase = any of CRR1, LOC110762923, Homologues of dihydrodipicolinate reductase (LOC_OS02G24020.1), HCF244, Homologues of glyceraldehyde-3-phosphate dehydrogenase (LOC_OS04G40950.1), Pav_sc0003043.1_g090.1.mk, Homologues of glyceraldehyde-3-phosphate dehydrogenase (LOC_OS08G03290.1)
  Homologues of dihydrodipicolinate reductase (LOC_OS02G24020.1) = any of LOC110756925, LOC110766226
  Homologues of glyceraldehyde-3-phosphate dehydrogenase (LOC_OS04G40950.1) = any of Pav_sc0000261.1_g180.1.mk, Pav_sc0000351.1_g490.1.mk
  Homologues of glyceraldehyde-3-phosphate dehydrogenase (LOC_OS08G03290.1) = any of Pav_sc0000261.1_g180.1.mk, Pav_sc0000351.1_g490.1.mk
Leads on, in another pathway, to: diaminopimelate aminotransferase plastidic (in Lysine biosynthesis VI)

Reaction 5: diaminopimelate decarboxylase
Reaction: meso-diaminopimelate → CO2 + L-Lys
Takes place in: cytosol
Catalysed by: Homologues of pyridoxal-dependent decarboxylase protein (LOC_OS02G24354.1), diaminopimelate decarboxylase activity (EC 4.1.1.20)
Where:
  meso-diaminopimelate = meso-2,6-diaminopimelic acid
  L-Lys = L-lysinium(1+)
  Homologues of pyridoxal-dependent decarboxylase protein (LOC_OS02G24354.1) = any of Pav_sc0001518.1_g050.1.mk, Pav_co4057711.1_g010.1.mk

Participating genes (15): CARAB-AK-LYS, CRR1, HCF244, LOC110756925, LOC110762923, LOC110766226, LOC110766808, LOC110768145, Pav_co4057711.1_g010.1.mk, Pav_sc0000261.1_g180.1.mk, Pav_sc0000351.1_g490.1.mk, Pav_sc0000582.1_g980.1.mk, Pav_sc0000893.1_g470.1.mk, Pav_sc0001518.1_g050.1.mk, Pav_sc0003043.1_g090.1.mk